Protoheme biosynthesis in Spelaeicoccus albus

Class: Porphyrin-containing compound metabolism. Proteins placed by automatic annotation (unreviewed entries).

Member: coproporphyrinogen III oxidase (coproporphyrin-forming) (EC 1.3.3.15). Genes: BJY26_002483 (A0A7Z0D3G7)
  coproporphyrinogen III + 3 O2 = coproporphyrin III + 3 H2O2 [RHEA:43436]
Member: coproporphyrin ferrochelatase (EC 4.99.1.9). Genes: cpfC (BJY26_002464, A0A7Z0D3E5)
  Fe-coproporphyrin III + 2 H(+) = coproporphyrin III + Fe(2+) [RHEA:49572]
